Reactions with no subsystem in Delphinapterus leucas
Subsystem of 9749 (GEMsforTrophicLevels), a genome-scale metabolic model of Delphinapterus leucas. It holds 3 reactions.

reaction | equation | compartment | EC | gene rule | PMID
R01861: 3'-Phosphoadenylyl-sulfate:benzenamine N-sulfotransferase | PAPS + aniline <-> PAP + Benzenamine sulfate | cytosol | 2.8.2.3 | - | -
R06145 | N-Acetyllactosamine (G00246) + UDP-D-galactose <-> Linear B type 2 trisaccharide + UDP (G10619) | cytosol | 2.4.1.87 | - | -
R10053: L-gulono-1,4-lactone:oxygen 3-oxidoreductase | L-gulono-1,4-lactone + O2 <-> ascorbate + H2O2 | cytosol | 1.1.3.8 | - | -